Bacterial chemotaxis - Bacillus thuringiensis serovar konkukian 97-27
KEGG pathway btk02030
Organism: Bacillus thuringiensis serovar konkukian 97-27 (Prokaryotes > Bacteria > Bacilli > Bacillus)
Genes are placed on KEGG's reference pathway by orthology. The organism may not use every step.
Class: Cellular Processes > Cell motility

## Interactions and regulation (reference wiring, genes placed by orthology)
cheA/BT9727_0917 [cheA] activates cheY and cheV by phosphorylation.
cheY acts indirectly on the complex of cheC/fliN + fliM + fliG.
The complex of cheC/fliN + fliM + fliG acts indirectly on the complex of motA + motB.
cheR activates and inhibits mcp group (mcp, mcpA, cheW, mcpC, BT9727_4749 [mcp], BT9727_4750 [mcp]) by methylation.
mcp group activates cheA/BT9727_0917 [cheA].
cheC/fliN inhibits cheY by dephosphorylation.
D-Ribose activates rbsB.

## Genes
mcp (BT9727_0338): methyl-accepting chemotaxis protein [K03406]
mcpA (BT9727_0339): methyl-accepting chemotaxis protein [K03406]
cheW (BT9727_0355): methyl-accepting chemotaxis protein [K03406]
cheW (BT9727_0469): methyl-accepting chemotaxis protein [K03406]
mcpA (BT9727_0486): methyl-accepting chemotaxis protein [K03406]
mcpC (BT9727_0594): methyl-accepting chemotaxis protein [K03406]
mcpA (BT9727_1837): methyl-accepting chemotaxis protein [K03406]
mcpA (BT9727_4724): methyl-accepting chemotaxis protein [K03406]
BT9727_4749: chemotaxis signal transducer [K03406]
BT9727_4750: chemotaxis signal transducer [K03406]
mcpA (BT9727_4782): methyl-accepting chemotaxis protein [K03406]
rbsB (BT9727_0580): ribose ABC transporter, ribose-binding protein [K10439]
BT9727_0917: sensor histidine kinase [K03407; EC 2.7.13.3]
cheA (BT9727_1518): chemotaxis protein [K03407; EC 2.7.13.3]
cheY (BT9727_1517): chemotaxis protein cheY [K03413]
cheV (BT9727_1544): chemotaxis protein [K03415]
cheR (BT9727_0916): chemotaxis protein methyltransferase [K00575; EC 2.1.1.80]
cheR (BT9727_1522): chemotaxis protein methyltransferase [K00575; EC 2.1.1.80]
fliG (BT9727_1535): flagellar motor switch protein fliG [K02410]
fliM (BT9727_1550): flagellar motor switch protein [K02416]
cheC (BT9727_1519): chemotaxis protein cheC [K02417]
fliN (BT9727_1549): flagellar motor switch protein [K02417]
fliN (BT9727_1551): flagellar motor switch protein FliN [K02417]
motA (BT9727_1515): chemotaxis protein MotA [K02556]
motA (BT9727_4248): chemotaxis protein (motility protein A) [K02556]
motB (BT9727_1516): chemotaxis motB protein, OmpA family [K02557]
motB (BT9727_4247): motility protein B [K02557]
